Peptide metabolism in Alloscardovia omnicolens F0580
Subsystem of AGORA2 Alloscardovia omnicolens F0580, a genome-scale metabolic model of Alloscardovia omnicolens F0580, version 2.01. It holds 18 reactions and 2 genes.

- L-alanyl-L-aspartate + H2O <-> L-alanine + L-aspartate in the cytosol. Hydrolysis of L-alanyl-L-aspartate (EC 3.4.11.23), encoded by HMPREF9244_RS03205 or HMPREF9244_RS06455. MetaNetX MNXR63966.
- L-alanyl-L-glutamine + H2O <-> L-alanine + L-glutamine in the cytosol. Hydrolysis of L-alanyl-L-glutamine (EC 3.4.11.23), encoded by HMPREF9244_RS03205 or HMPREF9244_RS06455. MetaNetX MNXR63967.
- L-alanyl-L-glutamate + H2O <-> L-alanine + L-glutamate in the cytosol. Hydrolysis of L-alanyl-L-glutamate (EC 3.4.11.23), encoded by HMPREF9244_RS03205 or HMPREF9244_RS06455. MetaNetX MNXR46338.
- L-alanylglycine + H2O <-> L-alanine + Glycine in the cytosol. Hydrolysis of L-alanylglycine (EC 3.4.11.23), encoded by HMPREF9244_RS03205 or HMPREF9244_RS06455. MetaNetX MNXR63968.
- L-alanyl-L-histidine + H2O <-> L-alanine + L-histidine in the cytosol. Hydrolysis of L-alanyl-L-histidine (EC 3.4.11.23), encoded by HMPREF9244_RS03205 or HMPREF9244_RS06455. MetaNetX MNXR63969.
- L-alanyl-L-leucine + H2O <-> L-alanine + L-leucine in the cytosol. Hydrolysis of L-alanyl-L-leucine (EC 3.4.11.23), encoded by HMPREF9244_RS03205 or HMPREF9244_RS06455. MetaNetX MNXR14387.
- L-alanyl-L-threonine + H2O <-> L-alanine + L-threonine in the cytosol. Hydrolysis of L-alanyl-L-threonine (EC 3.4.11.23), encoded by HMPREF9244_RS03205 or HMPREF9244_RS06455. MetaNetX MNXR80879.
- H2O + L-methionyl-L-alanine <-> L-alanine + L-methionine in the cytosol. Hydrolysis of L-methionyl-L-alanine (EC 3.4.11.23), encoded by HMPREF9244_RS03205 or HMPREF9244_RS06455. MetaNetX MNXR80876.
- Glycyl-L-methionine + H2O <-> Glycine + L-methionine in the cytosol. Hydrolysis of Glycyl-L-methionine (EC 3.4.11.23), encoded by HMPREF9244_RS03205 or HMPREF9244_RS06455. MetaNetX MNXR63965.
- Glycyl-L-asparagine + H2O <-> L-asparagine + Glycine in the cytosol. Hydrolysis of Glycyl-L-asparagine (EC 3.4.11.23), encoded by HMPREF9244_RS03205 or HMPREF9244_RS06455. MetaNetX MNXR63971.
- Glycyl-L-aspartate + H2O <-> L-aspartate + Glycine in the cytosol. Hydrolysis of Glycyl-L-aspartate (EC 3.4.11.23), encoded by HMPREF9244_RS03205 or HMPREF9244_RS06455. MetaNetX MNXR63975.
- Glycyl-L-glutamine + H2O <-> L-glutamine + Glycine in the cytosol. Hydrolysis of Glycyl-L-glutamine (EC 3.4.11.23), encoded by HMPREF9244_RS03205 or HMPREF9244_RS06455. MetaNetX MNXR63972.
- Glycyl-L-glutamate + H2O <-> L-glutamate + Glycine in the cytosol. Hydrolysis of Glycyl-L-glutamate (EC 3.4.11.23), encoded by HMPREF9244_RS03205 or HMPREF9244_RS06455. MetaNetX MNXR63973.
- Glycylleucine + H2O <-> Glycine + L-leucine in the cytosol. Hydrolysis of Glycylleucine (EC 3.4.11.2), encoded by HMPREF9244_RS03205 or HMPREF9244_RS06455. MetaNetX MNXR100349.
- Glycylphenylalanine + H2O <-> Glycine + L-phenylalanine in the cytosol. Hydrolysis of Glycylphenylalanine (EC 3.4.11.2), encoded by HMPREF9244_RS03205 or HMPREF9244_RS06455. MetaNetX MNXR100357.
- Glycylproline + H2O <-> Glycine + L-proline in the cytosol. Hydrolysis of Prolylglycine (EC 3.4.13.18), encoded by HMPREF9244_RS03205 or HMPREF9244_RS06455. MetaNetX MNXR100360.
- Glycyl-L-tyrosine + H2O <-> Glycine + L-tyrosine in the cytosol. Hydrolysis of Glycyl-L-tyrosine (EC 3.4.11.23), encoded by HMPREF9244_RS03205 or HMPREF9244_RS06455. MetaNetX MNXR29607.
- Gly-Cys + H2O -> L-cysteine + Glycine in the cytosol. Gly-Cys aminopeptidase, encoded by HMPREF9244_RS03205 or HMPREF9244_RS06455. MetaNetX MNXR29604.

Genes: HMPREF9244_RS03205, HMPREF9244_RS06455